Cellular respiration > oxidative phosphorylation > NADH dehydrogenase complex > non-core modules > alpha subcomplex > component NDUFA12
Erigeron canadensis, MapMan bin assignment (PLAZA 5.0)

Identifier: 2.4.1.4.1.9
Parent bin: Cellular respiration > oxidative phosphorylation > NADH dehydrogenase complex > non-core modules > alpha subcomplex

Genes assigned to this bin (1):
- ECA246G3947
